Pathway: Peptidoglycan biosynthesis - Flavobacterium flavipigmentatum
KEGG pathway ffv00550
Organism: Flavobacterium flavipigmentatum (Prokaryotes > Bacteria > Bacteroidota > Flavobacterium)
The steps and any description are KEGG's general ones. This genome's genes are matched to them by orthology.
Class: Metabolism > Glycan biosynthesis and metabolism

Peptidoglycan is a macromolecule made of long aminosugar strands cross-linked by short peptides. It forms the cell wall in bacteria surrounding the cytoplasmic membrane. The glycan strands are typically comprised of repeating N-acetylglucosamine (GlcNAc) and N-acetylmuramic acid (MurNAc) disaccharides. Each MurNAc is linked to a peptide of three to five amino acid residues. Disaccharide subunits are first assembled on the cytoplasmic side of the bacterial membrane on a polyisoprenoid anchor (lipid I and II). Polymerization of disaccharide subunits by transglycosylases and cross-linking of glycan strands by transpeptidases occur on the other side of the membrane. Bacterial cell wall biosynthesis inhibitors form a major class of antibiotics.

## Reactions
- UDP-N-acetyl-alpha-D-glucosamine => UDP-N-acetyl-3-(1-carboxyvinyl)-D-glucosamine. Phosphoenolpyruvate + UDP-N-acetyl-alpha-D-glucosamine <=> UDP-N-acetyl-3-(1-carboxyvinyl)-D-glucosamine + Orthophosphate (R00660, EC 2.5.1.7). Catalysed by UDP-N-acetylglucosamine 1-carboxyvinyltransferase: murA (LNP22_01185).
- UDP-N-acetyl-3-(1-carboxyvinyl)-D-glucosamine => UDP-N-acetylmuramate. UDP-N-acetylmuramate + NAD+ <=> UDP-N-acetyl-3-(1-carboxyvinyl)-D-glucosamine + NADH + H+ (R03191, EC 1.3.1.98). Catalysed by UDP-N-acetylmuramate dehydrogenase: murB (LNP22_01435).
- UDP-N-acetylmuramate => UDP-N-acetylmuramoyl-L-alanine. ATP + UDP-N-acetylmuramate + L-Alanine <=> ADP + Orthophosphate + UDP-N-acetylmuramoyl-L-alanine (R03193, EC 6.3.2.8). Catalysed by UDP-N-acetylmuramate--alanine ligase: murC (LNP22_08755).
- UDP-N-acetylmuramoyl-L-alanine => UDP-N-acetylmuramoyl-L-alanyl-D-glutamate. ATP + UDP-N-acetylmuramoyl-L-alanine + D-Glutamate <=> ADP + Orthophosphate + UDP-N-acetylmuramoyl-L-alanyl-D-glutamate (R02783, EC 6.3.2.9). Catalysed by UDP-N-acetylmuramoylalanine--D-glutamate ligase: murD (LNP22_08735).
- UDP-N-acetylmuramoyl-L-alanyl-gamma-D-glutamyl-L-lysine + D-Alanyl-D-alanine => UDPMurNAc(oyl-L-Ala-D-gamma-Glu-L-Lys-D-Ala-D-Ala). ATP + UDP-N-acetylmuramoyl-L-alanyl-gamma-D-glutamyl-L-lysine + D-Alanyl-D-alanine <=> ADP + Orthophosphate + UDPMurNAc(oyl-L-Ala-D-gamma-Glu-L-Lys-D-Ala-D-Ala) (R04573, EC 6.3.2.10). Catalysed by Alr-MurF fusion protein: LNP22_06515; UDP-N-acetylmuramoyl-tripeptide--D-alanyl-D-alanine ligase: LNP22_07595.
- UDPMurNAc(oyl-L-Ala-D-gamma-Glu-L-Lys-D-Ala-D-Ala) + di-trans,poly-cis-Undecaprenyl phosphate => MurAc(oyl-L-Ala-D-gamma-Glu-L-Lys-D-Ala-D-Ala)-diphospho-undecaprenol. UDPMurNAc(oyl-L-Ala-D-gamma-Glu-L-Lys-D-Ala-D-Ala) + di-trans,poly-cis-Undecaprenyl phosphate <=> UMP + MurAc(oyl-L-Ala-D-gamma-Glu-L-Lys-D-Ala-D-Ala)-diphospho-undecaprenol (R05629, EC 2.7.8.13). Catalysed by phospho-N-acetylmuramoyl-pentapeptide-transferase: mraY (LNP22_08730).
- MurAc(oyl-L-Ala-D-gamma-Glu-L-Lys-D-Ala-D-Ala)-diphospho-undecaprenol => Undecaprenyl-diphospho-N-acetylmuramoyl-(N-acetylglucosamine)-L-alanyl-gamma-D-glutamyl-L-lysyl-D-alanyl-D-alanine. MurAc(oyl-L-Ala-D-gamma-Glu-L-Lys-D-Ala-D-Ala)-diphospho-undecaprenol + UDP-N-acetyl-alpha-D-glucosamine <=> Undecaprenyl-diphospho-N-acetylmuramoyl-(N-acetylglucosamine)-L-alanyl-gamma-D-glutamyl-L-lysyl-D-alanyl-D-alanine + UDP (R05662, EC 2.4.1.227). Catalysed by UDP-N-acetylglucosamine--N-acetylmuramyl-(pentapeptide) pyrophosphoryl-undecaprenol N-acetylglucosamine transferase: murG (LNP22_08750).
- UDP-N-acetylmuramoyl-L-alanyl-D-glutamate => UDP-N-acetylmuramoyl-L-alanyl-gamma-D-glutamyl-meso-2,6-diaminopimelate. ATP + UDP-N-acetylmuramoyl-L-alanyl-D-glutamate + meso-2,6-Diaminoheptanedioate <=> ADP + Orthophosphate + UDP-N-acetylmuramoyl-L-alanyl-gamma-D-glutamyl-meso-2,6-diaminopimelate (R02788, EC 6.3.2.13). Catalysed by UDP-N-acetylmuramoyl-L-alanyl-D-glutamate--2,6-diaminopimelate ligase: LNP22_08725.
- UDP-N-acetylmuramoyl-L-alanyl-gamma-D-glutamyl-meso-2,6-diaminopimelate + D-Alanyl-D-alanine => UDP-N-acetylmuramoyl-L-alanyl-D-glutamyl-6-carboxy-L-lysyl-D-alanyl-D-alanine. ATP + UDP-N-acetylmuramoyl-L-alanyl-gamma-D-glutamyl-meso-2,6-diaminopimelate + D-Alanyl-D-alanine <=> ADP + Orthophosphate + UDP-N-acetylmuramoyl-L-alanyl-D-glutamyl-6-carboxy-L-lysyl-D-alanyl-D-alanine (R04617, EC 6.3.2.10). Catalysed by Alr-MurF fusion protein: LNP22_06515; UDP-N-acetylmuramoyl-tripeptide--D-alanyl-D-alanine ligase: LNP22_07595.
- UDP-N-acetylmuramoyl-L-alanyl-D-glutamyl-6-carboxy-L-lysyl-D-alanyl-D-alanine + di-trans,poly-cis-Undecaprenyl phosphate => Undecaprenyl-diphospho-N-acetylmuramoyl-L-alanyl-D-glutamyl-meso-2,6-diaminopimeloyl-D-alanyl-D-alanine. UDP-N-acetylmuramoyl-L-alanyl-D-glutamyl-6-carboxy-L-lysyl-D-alanyl-D-alanine + di-trans,poly-cis-Undecaprenyl phosphate <=> UMP + Undecaprenyl-diphospho-N-acetylmuramoyl-L-alanyl-D-glutamyl-meso-2,6-diaminopimeloyl-D-alanyl-D-alanine (R05630, EC 2.7.8.13). Catalysed by phospho-N-acetylmuramoyl-pentapeptide-transferase: mraY.
- Undecaprenyl-diphospho-N-acetylmuramoyl-L-alanyl-D-glutamyl-meso-2,6-diaminopimeloyl-D-alanyl-D-alanine => Undecaprenyl-diphospho-N-acetylmuramoyl-(N-acetylglucosamine)-L-alanyl-D-glutamyl-meso-2,6-diaminopimeloyl-D-alanyl-D-alanine. Undecaprenyl-diphospho-N-acetylmuramoyl-L-alanyl-D-glutamyl-meso-2,6-diaminopimeloyl-D-alanyl-D-alanine + UDP-N-acetyl-alpha-D-glucosamine <=> Undecaprenyl-diphospho-N-acetylmuramoyl-(N-acetylglucosamine)-L-alanyl-D-glutamyl-meso-2,6-diaminopimeloyl-D-alanyl-D-alanine + UDP (R05032, EC 2.4.1.227). Catalysed by UDP-N-acetylglucosamine--N-acetylmuramyl-(pentapeptide) pyrophosphoryl-undecaprenol N-acetylglucosamine transferase: murG.
- UDP-N-acetyl-3-(1-carboxyvinyl)-D-glucosamine => UDP-N-acetylmuramate. UDP-N-acetylmuramate + NADP+ <=> UDP-N-acetyl-3-(1-carboxyvinyl)-D-glucosamine + NADPH + H+ (R03192, EC 1.3.1.98). Catalysed by UDP-N-acetylmuramate dehydrogenase: murB.
- D-Alanine <=> D-Alanyl-D-alanine. ATP + 2 D-Alanine <=> ADP + Orthophosphate + D-Alanyl-D-alanine (R01150, EC 6.3.2.4). Catalysed by D-alanine-D-alanine ligase: LNP22_15495.
- trans,trans-Farnesyl diphosphate => di-trans,poly-cis-Undecaprenyl diphosphate. trans,trans-Farnesyl diphosphate + 8 Isopentenyl diphosphate <=> di-trans,poly-cis-Undecaprenyl diphosphate + 8 Diphosphate (R06447, EC 2.5.1.31). Catalysed by undecaprenyl diphosphate synthase: LNP22_08160.
- di-trans,poly-cis-Undecaprenyl diphosphate => di-trans,poly-cis-Undecaprenyl phosphate. di-trans,poly-cis-Undecaprenyl diphosphate + H2O <=> di-trans,poly-cis-Undecaprenyl phosphate + Orthophosphate (R05627, EC 3.6.1.27). Catalysed by undecaprenyl-diphosphatase: LNP22_03330; undecaprenyl-diphosphatase: LNP22_08605.

## Other genes on the map
- mtgA (LNP22_03600): (GenBank) monofunctional biosynthetic peptidoglycan transglycosylase [K03814; EC 2.4.99.28]
- LNP22_04740: transglycosylase domain-containing protein [K05366; EC 2.4.99.28, 3.4.16.4]
- pbpC (LNP22_07455): (GenBank) penicillin-binding protein 1C [K05367; EC 2.4.99.28]
- LNP22_08745: FtsW/RodA/SpoVE family cell cycle protein [K03588; EC 2.4.99.28]
- rodA (LNP22_07100): (GenBank) rod shape-determining protein RodA [K05837; EC 2.4.99.28]
- mrdA (LNP22_07105): (GenBank) penicillin-binding protein 2 [K05515; EC 3.4.16.4]
- LNP22_08720: transpeptidase family protein [K03587; EC 3.4.16.4]
